Organism: Gordonibacter pamelaeae 7-10-1-b. Proteins placed by automatic annotation (unreviewed entries).

Sub-pathway: (S)-tetrahydrodipicolinate from L-aspartate
Step 1 of 4: aspartate kinase (EC 2.7.2.4). Genes: GPA_09120 (D6E7I6)
  L-aspartate + ATP = 4-phospho-L-aspartate + ADP [RHEA:23776]
Step 2 of 4: aspartate-semialdehyde dehydrogenase (EC 1.2.1.11). Genes: asd (GPA_09110, D6E7I5)
  L-aspartate 4-semialdehyde + phosphate + NADP(+) = 4-phospho-L-aspartate + NADPH + H(+) [RHEA:24284]
Step 3 of 4: 4-hydroxy-tetrahydrodipicolinate synthase (EC 4.3.3.7). Genes: dapA (GPA_03480, D6E6Q4)
  L-aspartate 4-semialdehyde + pyruvate = (2S,4S)-4-hydroxy-2,3,4,5-tetrahydrodipicolinate + H2O + H(+) [RHEA:34171]
Step 4 of 4: 4-hydroxy-tetrahydrodipicolinate reductase (EC 1.17.1.8). Genes: dapB (GPA_10100, D6E7P8)
  (S)-2,3,4,5-tetrahydrodipicolinate + NADP(+) + H2O = (2S,4S)-4-hydroxy-2,3,4,5-tetrahydrodipicolinate + NADPH + H(+) [RHEA:35331]
  (S)-2,3,4,5-tetrahydrodipicolinate + NAD(+) + H2O = (2S,4S)-4-hydroxy-2,3,4,5-tetrahydrodipicolinate + NADH + H(+) [RHEA:35323]

Sub-pathway: L-lysine from DL-2,6-diaminopimelate
Step 1 of 1: diaminopimelate decarboxylase (EC 4.1.1.20). Genes: lysA (GPA_11170, D6E7W8)
  meso-2,6-diaminopimelate + H(+) = L-lysine + CO2 [RHEA:15101]

Pathway: L-lysine biosynthesis via DAP pathway (amino-acid biosynthesis) in Gordonibacter pamelaeae 7-10-1-b.
